L-methionine biosynthesis via salvage pathway in Xylanibacter rarus

Class: Amino-acid biosynthesis. Proteins placed by automatic annotation (unreviewed entries).

Other members. Genes: ACU52_01040 (A0A8E1R3R0)
